A KEGG organism pathway
Organism: Alcaligenes sp. NLF5-7 (Prokaryotes > Bacteria > Betaproteobacteria > Alcaligenes)
Derived from the reference map by orthology, which does not show that the pathway is active here.
Only part of this genome's gene assignments is listed here.

Genes:
- ppk1 (MID00_02945): polyphosphate kinase [K00937; EC 2.7.4.1]
- pnp (MID00_13950): polyribonucleotide nucleotidyltransferase [K00962; EC 2.7.7.8]
- pcnB (MID00_03240): poly(A) polymerase [K00970; EC 2.7.7.19]
- eno (MID00_14495): enolase 1/2/3 [K01689; EC 4.2.1.11]
- rho (MID00_15445): transcription termination factor Rho [K03628]
- recQ (MID00_03550): ATP-dependent DNA helicase RecQ [K03654; EC 5.6.2.4]
- hfq (MID00_15610): host factor-I protein [K03666]
- dnaK (MID00_13670): molecular chaperone DnaK [K04043]
- groL (MID00_12040): chaperonin GroEL [K04077; EC 5.6.1.7]
- MID00_14230: Rne/Rng family ribonuclease [K08300; EC 3.1.26.12]
- rnr (MID00_15870): ribonuclease R [K12573; EC 3.1.13.1]

This pathway is RNA degradation - Alcaligenes sp. NLF5-7.
KEGG pathway alcn03018
Class: Genetic Information Processing > Folding, sorting and degradation

The correct processing, quality control and turnover of cellular RNA molecules are critical to many aspects in the expression of genetic information. In eukaryotes, two major pathways of mRNA decay exist and both pathways are initiated by poly(A) shortening of the mRNA. In the 5' to 3' pathway, this is followed by decapping which then permits the 5' to 3' exonucleolytic degradation of transcripts. In the 3' to 5' pathway, the exosome, a large multisubunit complex, plays a key role. The exosome exists in archaeal cells, too. In bacteria, endoribonuclease E, a key enzyme involved in RNA decay and processing, organizes a protein complex called degradosome. RNase E or R interacts with the phosphate-dependent exoribonuclease polynucleotide phosphorylase, DEAD-box helicases, and additional factors in the RNA-degrading complex.
